A KEGG organism pathway
Organism: Francisella marina (Prokaryotes > Bacteria > other Gammaproteobacteria > Francisella)
The steps and any description are KEGG's general ones. This genome's genes are matched to them by orthology.

## Reactions
- UDP-N-acetyl-alpha-D-glucosamine => UDP-N-acetyl-3-(1-carboxyvinyl)-D-glucosamine. Phosphoenolpyruvate + UDP-N-acetyl-alpha-D-glucosamine <=> UDP-N-acetyl-3-(1-carboxyvinyl)-D-glucosamine + Orthophosphate (R00660, EC 2.5.1.7). Catalysed by UDP-N-acetylglucosamine 1-carboxyvinyltransferase: F0R74_00630.
- UDP-N-acetyl-3-(1-carboxyvinyl)-D-glucosamine => UDP-N-acetylmuramate. UDP-N-acetylmuramate + NAD+ <=> UDP-N-acetyl-3-(1-carboxyvinyl)-D-glucosamine + NADH + H+ (R03191, EC 1.3.1.98). Catalysed by UDP-N-acetylmuramate dehydrogenase: murB (F0R74_00635).
- UDP-N-acetylmuramate => UDP-N-acetylmuramoyl-L-alanine. ATP + UDP-N-acetylmuramate + L-Alanine <=> ADP + Orthophosphate + UDP-N-acetylmuramoyl-L-alanine (R03193, EC 6.3.2.8). Catalysed by UDP-N-acetylmuramate--alanine ligase: murC (F0R74_08765).
- UDP-N-acetylmuramoyl-L-alanine => UDP-N-acetylmuramoyl-L-alanyl-D-glutamate. ATP + UDP-N-acetylmuramoyl-L-alanine + D-Glutamate <=> ADP + Orthophosphate + UDP-N-acetylmuramoyl-L-alanyl-D-glutamate (R02783, EC 6.3.2.9). Catalysed by UDP-N-acetylmuramoylalanine--D-glutamate ligase: murD (F0R74_01115).
- UDP-N-acetylmuramoyl-L-alanyl-gamma-D-glutamyl-L-lysine + D-Alanyl-D-alanine => UDPMurNAc(oyl-L-Ala-D-gamma-Glu-L-Lys-D-Ala-D-Ala). ATP + UDP-N-acetylmuramoyl-L-alanyl-gamma-D-glutamyl-L-lysine + D-Alanyl-D-alanine <=> ADP + Orthophosphate + UDPMurNAc(oyl-L-Ala-D-gamma-Glu-L-Lys-D-Ala-D-Ala) (R04573, EC 6.3.2.10). Catalysed by UDP-N-acetylmuramoyl-tripeptide--D-alanyl-D-alanine ligase: F0R74_01030.
- UDPMurNAc(oyl-L-Ala-D-gamma-Glu-L-Lys-D-Ala-D-Ala) + di-trans,poly-cis-Undecaprenyl phosphate => MurAc(oyl-L-Ala-D-gamma-Glu-L-Lys-D-Ala-D-Ala)-diphospho-undecaprenol. UDPMurNAc(oyl-L-Ala-D-gamma-Glu-L-Lys-D-Ala-D-Ala) + di-trans,poly-cis-Undecaprenyl phosphate <=> UMP + MurAc(oyl-L-Ala-D-gamma-Glu-L-Lys-D-Ala-D-Ala)-diphospho-undecaprenol (R05629, EC 2.7.8.13). Catalysed by phospho-N-acetylmuramoyl-pentapeptide-transferase: F0R74_01110.
- MurAc(oyl-L-Ala-D-gamma-Glu-L-Lys-D-Ala-D-Ala)-diphospho-undecaprenol => Undecaprenyl-diphospho-N-acetylmuramoyl-(N-acetylglucosamine)-L-alanyl-gamma-D-glutamyl-L-lysyl-D-alanyl-D-alanine. MurAc(oyl-L-Ala-D-gamma-Glu-L-Lys-D-Ala-D-Ala)-diphospho-undecaprenol + UDP-N-acetyl-alpha-D-glucosamine <=> Undecaprenyl-diphospho-N-acetylmuramoyl-(N-acetylglucosamine)-L-alanyl-gamma-D-glutamyl-L-lysyl-D-alanyl-D-alanine + UDP (R05662, EC 2.4.1.227). Catalysed by UDP-N-acetylglucosamine--N-acetylmuramyl-(pentapeptide) pyrophosphoryl-undecaprenol N-acetylglucosamine transferase: murG (F0R74_04685).
- UDP-N-acetylmuramoyl-L-alanyl-D-glutamate => UDP-N-acetylmuramoyl-L-alanyl-gamma-D-glutamyl-meso-2,6-diaminopimelate. ATP + UDP-N-acetylmuramoyl-L-alanyl-D-glutamate + meso-2,6-Diaminoheptanedioate <=> ADP + Orthophosphate + UDP-N-acetylmuramoyl-L-alanyl-gamma-D-glutamyl-meso-2,6-diaminopimelate (R02788, EC 6.3.2.13). Catalysed by UDP-N-acetylmuramoyl-L-alanyl-D-glutamate--2,6-diaminopimelate ligase: F0R74_01020.
- UDP-N-acetylmuramoyl-L-alanyl-gamma-D-glutamyl-meso-2,6-diaminopimelate + D-Alanyl-D-alanine => UDP-N-acetylmuramoyl-L-alanyl-D-glutamyl-6-carboxy-L-lysyl-D-alanyl-D-alanine. ATP + UDP-N-acetylmuramoyl-L-alanyl-gamma-D-glutamyl-meso-2,6-diaminopimelate + D-Alanyl-D-alanine <=> ADP + Orthophosphate + UDP-N-acetylmuramoyl-L-alanyl-D-glutamyl-6-carboxy-L-lysyl-D-alanyl-D-alanine (R04617, EC 6.3.2.10). Catalysed by UDP-N-acetylmuramoyl-tripeptide--D-alanyl-D-alanine ligase: F0R74_01030.
- UDP-N-acetylmuramoyl-L-alanyl-D-glutamyl-6-carboxy-L-lysyl-D-alanyl-D-alanine + di-trans,poly-cis-Undecaprenyl phosphate => Undecaprenyl-diphospho-N-acetylmuramoyl-L-alanyl-D-glutamyl-meso-2,6-diaminopimeloyl-D-alanyl-D-alanine. UDP-N-acetylmuramoyl-L-alanyl-D-glutamyl-6-carboxy-L-lysyl-D-alanyl-D-alanine + di-trans,poly-cis-Undecaprenyl phosphate <=> UMP + Undecaprenyl-diphospho-N-acetylmuramoyl-L-alanyl-D-glutamyl-meso-2,6-diaminopimeloyl-D-alanyl-D-alanine (R05630, EC 2.7.8.13). Catalysed by phospho-N-acetylmuramoyl-pentapeptide-transferase: F0R74_01110.
- Undecaprenyl-diphospho-N-acetylmuramoyl-L-alanyl-D-glutamyl-meso-2,6-diaminopimeloyl-D-alanyl-D-alanine => Undecaprenyl-diphospho-N-acetylmuramoyl-(N-acetylglucosamine)-L-alanyl-D-glutamyl-meso-2,6-diaminopimeloyl-D-alanyl-D-alanine. Undecaprenyl-diphospho-N-acetylmuramoyl-L-alanyl-D-glutamyl-meso-2,6-diaminopimeloyl-D-alanyl-D-alanine + UDP-N-acetyl-alpha-D-glucosamine <=> Undecaprenyl-diphospho-N-acetylmuramoyl-(N-acetylglucosamine)-L-alanyl-D-glutamyl-meso-2,6-diaminopimeloyl-D-alanyl-D-alanine + UDP (R05032, EC 2.4.1.227). Catalysed by UDP-N-acetylglucosamine--N-acetylmuramyl-(pentapeptide) pyrophosphoryl-undecaprenol N-acetylglucosamine transferase: murG.
- UDP-N-acetyl-3-(1-carboxyvinyl)-D-glucosamine => UDP-N-acetylmuramate. UDP-N-acetylmuramate + NADP+ <=> UDP-N-acetyl-3-(1-carboxyvinyl)-D-glucosamine + NADPH + H+ (R03192, EC 1.3.1.98). Catalysed by UDP-N-acetylmuramate dehydrogenase: murB.
- D-Alanine <=> D-Alanyl-D-alanine. ATP + 2 D-Alanine <=> ADP + Orthophosphate + D-Alanyl-D-alanine (R01150, EC 6.3.2.4). Catalysed by D-alanine-D-alanine ligase: F0R74_09215.
- trans,trans-Farnesyl diphosphate => di-trans,poly-cis-Undecaprenyl diphosphate. trans,trans-Farnesyl diphosphate + 8 Isopentenyl diphosphate <=> di-trans,poly-cis-Undecaprenyl diphosphate + 8 Diphosphate (R06447, EC 2.5.1.31). Catalysed by undecaprenyl diphosphate synthase: uppS (F0R74_09555).

## Other genes on the map
- F0R74_01415: penicillin-binding protein 2 [K03587; EC 3.4.16.4]
- ftsW (F0R74_01120): peptidoglycan glycosyltransferase [K03588; EC 2.4.99.28]
- F0R74_03020: D-alanyl-D-alanine carboxypeptidase [K07258; EC 3.4.16.4]
- dacB (F0R74_01595): D-alanyl-D-alanine carboxypeptidase/D-alanyl-D-alanine-endopeptidase [K07259; EC 3.4.16.4, 3.4.21.-]
- dacB (F0R74_02980): D-alanyl-D-alanine carboxypeptidase/D-alanyl-D-alanine-endopeptidase [K07259; EC 3.4.16.4, 3.4.21.-]
- F0R74_03950: D-alanyl-D-alanine carboxypeptidase family protein [K07260; EC 3.4.17.14]
- F0R74_04040: serine hydrolase [K21469; EC 3.4.16.4]

The pathway described above: Peptidoglycan biosynthesis - Francisella marina
KEGG pathway fmi00550
Class: Metabolism > Glycan biosynthesis and metabolism
